Organism: Canis lupus familiaris
Source: Rat Genome Database Pathway Ontology annotations
Evidence codes: ISO sequence orthology

Genes annotated directly: ISO from SMPDB (59):
ABCC8, ABCC9, ADRB1, AGTR1, ALG10, ATP1A1, ATP1A3, ATP1A4, ATP1B1, ATP1B2, ATP1B3, ATP1B4, ATP2A2, CACNA1C, CACNA1G, CACNA1H, CACNA2D2, CACNB1, CALM1, CHRM2, DLG1, FXYD2, HCN4, ITPR1, KCNA5,
KCND3, KCNE1, KCNE2, KCNH2, KCNIP2, KCNJ11, KCNJ2, KCNJ3, KCNJ4, KCNJ5, KCNJ8, KCNK1, KCNQ1, MYLK, PLCB1, PLN, PRKACA, PRKAR1A, RYR2, SCN5A, SLC8A1, SNTA1, SNTB1, SNTB2, TNNC1,
TNNC2, TNNI1, TNNI2, TNNI3, TNNT1, TNNT2, TNNT3, TPM1, TPM2

Pathway: betaxolol pharmacodynamics pathway
The pathway of betaxolol-target interaction and of the biochemical or physiological responses to drug. The drug is a selective antagonist of beta adrenergic type 1 receptor used in the treatment of hypertension and glaucoma. Genetic variations can cause differences in the response of the organism to the drug.
Identifier: PW:0002162
Parent terms: is a betaxolol drug pathway
